One subsystem of AGORA2 Cedecea davisae DSM 4568, a genome-scale metabolic model of Cedecea davisae DSM 4568, version 2.01: 14 reactions and 17 genes.

1. Fucokinase, EC 2.7.1.52
   ATP + L-fucose => ADP + L-Fucose 1-phosphate + proton  (cytosol)
   Genes: g.32230.CDS.2813

2. GDP-D-Mannose Dehydratase, EC 4.2.1.47
   GDP-alpha-D-mannose(2-) => GDP-4-dehydro-6-deoxy-alpha-D-mannose(2-) + Water  (cytosol)
   Genes: g.32230.CDS.2424

3. GDP-L-Fucose Synthase, EC 1.1.1.271
   GDP-4-dehydro-6-deoxy-alpha-D-mannose(2-) + proton + Nicotinamide adenine dinucleotide phosphate - reduced => GDP-L-fucose(2-) + Nicotinamide adenine dinucleotide phosphate  (cytosol)
   Genes: g.32230.CDS.2607

4. Hexokinase (D-Mannose:ATP), EC 2.7.1.1, 2.7.1.7
   ATP + D-Mannose => ADP + proton + D-Mannose 6-phosphate  (cytosol)

5. Mannose-6-Phosphate Isomerase, EC 5.3.1.8
   D-Mannose 6-phosphate <=> D-Fructose 6-phosphate  (cytosol)
   Genes: g.32230.CDS.1220 or g.32230.CDS.2932 or g.32230.CDS.2177

6. mannitol-1-phosphate 5-dehydrogenase, EC 1.1.1.17
   D-Mannitol 1-phosphate + Nicotinamide adenine dinucleotide <=> D-Fructose 6-phosphate + proton + Nicotinamide adenine dinucleotide - reduced  (cytosol)
   Genes: g.32230.CDS.4293 or g.32230.CDS.4293

7. Phosphomannomutase, EC 5.4.2.8
   D-Mannose 1-phosphate <=> D-Mannose 6-phosphate  (cytosol)
   Genes: g.32230.CDS.2379 or g.32230.CDS.2792

8. Alpha-galactosidase (EC 3.2.1.22)
   Water + mannotriose (beta-1,4) <=> D-Galactose + Melibiose  (cytosol)
   Genes: g.32230.CDS.3644

9. D-mannitol dehydrogenase, EC 1.1.1.67, 1.1.1.11
   D-Mannitol + Nicotinamide adenine dinucleotide <=> D-Fructose + proton + Nicotinamide adenine dinucleotide - reduced  (cytosol)
   Genes: g.32230.CDS.2125

10. Hexokinase (D-Fructose:ATP), EC 2.7.1.1, 2.7.1.4
   ATP + D-Fructose => ADP + D-Fructose 6-phosphate + proton  (cytosol)
   Genes: g.32230.CDS.1105

11. Ketohexokinase, EC 2.7.1.3
   ATP + D-Fructose => ADP + D-Fructose 1-phosphate + proton  (cytosol)
   Genes: g.32230.CDS.519

12. D-Fructose 1-Phosphate D-Glyceraldehyde-3-Phosphate-Lyase, EC 4.1.2.13
   D-Fructose 1-phosphate <=> Dihydroxyacetone phosphate + D-Glyceraldehyde  (cytosol)
   Genes: g.32230.CDS.3135

13. Triokinase, EC 2.7.1.28
   ATP + D-Glyceraldehyde => ADP + Glyceraldehyde 3-phosphate + proton  (cytosol)
   Genes: g.32230.CDS.3623

14. xylose isomerase, EC 5.3.1.5
   D-glucose <=> D-Fructose  (cytosol)
   Genes: g.32230.CDS.4369 or g.32230.CDS.520

Subsystem: Fructose and mannose metabolism